Ligand: GPC5
Organism: Bos taurus

Receptors in cell-cell communication lists:
LRRTM4: listed by ConnectomeDB2025; inferred from the human pair; PMID 23911103